Alanine, aspartate and glutamate metabolism - Oryza brachyantha (malo sina)
KEGG pathway obr00250
Organism: Oryza brachyantha (malo sina) (Eukaryotes > Plants > Monocots > Grass family)
Projected from a reference pathway through KEGG orthologs, so not all of it need apply to this organism.
Class: Metabolism > Amino acid metabolism

[GABA (gamma-Aminobutyrate) shunt (module M00027, complete in this genome)]
Step 1: L-Glutamate => 4-Aminobutanoate. L-Glutamate <=> 4-Aminobutanoate + CO2 (R00261, EC 4.1.1.15). Catalysed by glutamate decarboxylase: 102718810, 102717970, 102699495, 102700613, 102707421.
Step 2: 4-Aminobutanoate <=> Succinate semialdehyde. 4-Aminobutanoate + Pyruvate <=> Succinate semialdehyde + L-Alanine (R10178, EC 2.6.1.96). Catalysed by 4-aminobutyrate---pyruvate transaminase: 102701536, 102702002, 102702310.
Step 3: Succinate semialdehyde => Succinate. Succinate semialdehyde + NAD+ + H2O <=> Succinate + NADH + H+ (R00713, EC 1.2.1.24). Catalysed by succinate-semialdehyde dehydrogenase, mitochondrial: 102706353.

[Further reactions]
- L-Glutamate <=> Ammonia + 2-Oxoglutarate. L-Glutamate + NAD+ + H2O <=> 2-Oxoglutarate + Ammonia + NADH + H+ (R00243, EC 1.4.1.3). Catalysed by glutamate dehydrogenase (NAD(P)+): 102713712, 102707945, 102708051.
- L-Glutamine + 2-Oxoglutarate => L-Glutamate. 2 L-Glutamate + NAD+ <=> L-Glutamine + 2-Oxoglutarate + NADH + H+ (R00093, EC 1.4.1.14). Catalysed by glutamate synthase (NADH): 102721892, 102713634.
- L-Glutamate <=> Ammonia + 2-Oxoglutarate. L-Glutamate + NADP+ + H2O <=> 2-Oxoglutarate + Ammonia + NADPH + H+ (R00248, EC 1.4.1.3, 1.4.1.4). Catalysed by glutamate dehydrogenase (NAD(P)+): 102713712, 102707945, 102708051; glutamate dehydrogenase (NADP+): 102704841.
- L-Glutamate => L-Glutamine. ATP + L-Glutamate + Ammonia <=> ADP + Orthophosphate + L-Glutamine (R00253, EC 6.3.1.2). Catalysed by glutamine synthetase: 102713713, 102705889, 102714002, 102717985.
- L-Glutamine => Ammonia + L-Glutamate. L-Glutamine + H2O <=> L-Glutamate + Ammonia (R00256, EC 6.3.5.5). Catalysed by carbamoyl-phosphate synthase large subunit: 102707828; carbamoyl-phosphate synthase small subunit: 102713877.
- L-Glutamine => Carbamoyl phosphate. 2 ATP + L-Glutamine + HCO3- + H2O <=> 2 ADP + Orthophosphate + L-Glutamate + Carbamoyl phosphate (R00575, EC 6.3.5.5). Catalysed by carbamoyl-phosphate synthase large subunit: 102707828; carbamoyl-phosphate synthase small subunit: 102713877.
- 2-Oxoglutaramate => 2-Oxoglutarate. 2-Oxoglutaramate + H2O <=> 2-Oxoglutarate + Ammonia (R00269, EC 3.5.1.3). Catalysed by omega-amidase: 102701713, 102711625.
- L-Glutamine => D-Glucosamine 6-phosphate. L-Glutamine + D-Fructose 6-phosphate <=> L-Glutamate + D-Glucosamine 6-phosphate (R00768, EC 2.6.1.16). Catalysed by glutamine---fructose-6-phosphate transaminase (isomerizing): 102717572, 102710533.
- L-Glutamine => 5-Phosphoribosylamine. 5-Phosphoribosylamine + Diphosphate + L-Glutamate <=> L-Glutamine + 5-Phospho-alpha-D-ribose 1-diphosphate + H2O (R01072, EC 2.4.2.14). Catalysed by amidophosphoribosyltransferase: 102710643, 102702943.
- (S)-1-Pyrroline-5-carboxylate <=> L-Glutamate. (S)-1-Pyrroline-5-carboxylate + NAD+ + 2 H2O <=> L-Glutamate + NADH + H+ (R00707, EC 1.2.1.88). Catalysed by 1-pyrroline-5-carboxylate dehydrogenase: 102712818.
- (S)-1-Pyrroline-5-carboxylate <=> L-Glutamate. (S)-1-Pyrroline-5-carboxylate + NADP+ + 2 H2O <=> L-Glutamate + NADPH + H+ (R00708, EC 1.2.1.88). Catalysed by 1-pyrroline-5-carboxylate dehydrogenase: 102712818.
- L-Alanine <=> Pyruvate. L-Alanine + 2-Oxoglutarate <=> Pyruvate + L-Glutamate (R00258, EC 2.6.1.2). Catalysed by alanine transaminase: 102712510, 102713101, 102722143, 102705284, 102705008; glutamate--glyoxylate aminotransferase: 102712276.
- L-Alanine => Pyruvate. L-Alanine + Glyoxylate <=> Pyruvate + Glycine (R00369, EC 2.6.1.44). Catalysed by alanine-glyoxylate transaminase / (R)-3-amino-2-methylpropionate-pyruvate transaminase: 102704498, 102723055, 102703014; alanine-glyoxylate transaminase / serine-glyoxylate transaminase / serine-pyruvate transaminase: 102706217; glutamate--glyoxylate aminotransferase: 102712276.
- 2-Oxosuccinamate => Oxaloacetate. 2-Oxosuccinamate + H2O <=> Oxaloacetate + Ammonia (R00348, EC 3.5.1.3). Catalysed by omega-amidase: 102701713, 102711625.
- L-Aspartate <=> Oxaloacetate. L-Aspartate + 2-Oxoglutarate <=> Oxaloacetate + L-Glutamate (R00355, EC 2.6.1.1). Catalysed by aspartate aminotransferase, chloroplastic: 102701516; aspartate aminotransferase, cytoplasmic: 102702612; aspartate aminotransferase, mitochondrial: 102716016, 102715862.
- L-Aspartate => Oxaloacetate. L-Aspartate + H2O + Oxygen <=> Oxaloacetate + Ammonia + Hydrogen peroxide (R00357, EC 1.4.3.16). Catalysed by L-aspartate oxidase: 102700401.
- L-Asparagine => L-Aspartate. L-Asparagine + H2O <=> L-Aspartate + Ammonia (R00485, EC 3.5.1.1). Catalysed by L-asparaginase / beta-aspartyl-peptidase: 102702736, 102712528.
- L-Aspartate <=> L-Asparagine. ATP + L-Aspartate + L-Glutamine + H2O <=> AMP + Diphosphate + L-Asparagine + L-Glutamate (R00578, EC 6.3.5.4). Catalysed by asparagine synthase (glutamine-hydrolysing): 102715470, 102714651.
- L-Aspartate => N6-(1,2-Dicarboxyethyl)-AMP. GTP + IMP + L-Aspartate <=> GDP + Orthophosphate + N6-(1,2-Dicarboxyethyl)-AMP (R01135, EC 6.3.4.4). Catalysed by adenylosuccinate synthase: 102707019, 102704958.
- N6-(1,2-Dicarboxyethyl)-AMP => Fumarate. N6-(1,2-Dicarboxyethyl)-AMP <=> Fumarate + AMP (R01083, EC 4.3.2.2). Catalysed by adenylosuccinate lyase: 102703565.
- L-Aspartate => N-Carbamoyl-L-aspartate. Carbamoyl phosphate + L-Aspartate <=> Orthophosphate + N-Carbamoyl-L-aspartate (R01397, EC 2.1.3.2). Catalysed by aspartate carbamoyltransferase catalytic subunit: 102704997.
- L-Aspartate => N-(L-Arginino)succinate. ATP + L-Citrulline + L-Aspartate <=> AMP + Diphosphate + N-(L-Arginino)succinate (R01954, EC 6.3.4.5). Catalysed by argininosuccinate synthase: 102715907.
- N-(L-Arginino)succinate => Fumarate. N-(L-Arginino)succinate <=> Fumarate + L-Arginine (R01086, EC 4.3.2.1). Catalysed by argininosuccinate lyase: 102721529.

[Modules complete in this genome]
- GABA (gamma-Aminobutyrate) shunt (M00027)
